Other glycan degradation - Alteromonas pelagimontana
KEGG pathway apel00511
Organism: Alteromonas pelagimontana (Prokaryotes > Bacteria > other Gammaproteobacteria > Alteromonas)
Derived from the reference map by orthology, which does not show that the pathway is active here.
Class: Metabolism > Glycan biosynthesis and metabolism

Genes
  CA267_011050: DUF4981 domain-containing protein [K01190; EC 3.2.1.23]
  CA267_011345: glycoside hydrolase family 2 protein [K01190; EC 3.2.1.23]
  CA267_006545: family 20 glycosylhydrolase [K12373; EC 3.2.1.52]
  CA267_010460: glycoside hydrolase family 95 protein [K15923; EC 3.2.1.51]
  CA267_016730: glycoside hydrolase family 95 protein [K15923; EC 3.2.1.51]
  CA267_011530: hypothetical protein [K01201; EC 3.2.1.45]
